Organism: Sphingomonas dokdonensis. Proteins placed by automatic annotation (unreviewed entries).

Sub-pathway: malonyl-CoA from acetyl-CoA
Step 1 of 1: biotin carboxylase (EC 6.3.4.14). Genes: accC (SPDO_05910, A0A245ZVD3)
  N(6)-biotinyl-L-lysyl-[protein] + hydrogencarbonate + ATP = N(6)-carboxybiotinyl-L-lysyl-[protein] + ADP + phosphate + H(+) [RHEA:13501]
Step 1 of 1: acetyl-CoA carboxytransferase (EC 2.1.3.15). Genes: accA (SPDO_26750, A0A245ZGG5), accD (SPDO_06470, A0A245ZVL1)
  N(6)-carboxybiotinyl-L-lysyl-[protein] + acetyl-CoA = N(6)-biotinyl-L-lysyl-[protein] + malonyl-CoA [RHEA:54728]

Pathway: malonyl-CoA biosynthesis (lipid metabolism) in Sphingomonas dokdonensis.
